L-methionine biosynthesis via de novo pathway in Microbacterium paludicola

Class: Amino-acid biosynthesis. Proteins placed by automatic annotation (unreviewed entries).

Sub-pathway: L-homoserine from L-aspartate
Step 1 of 3: aspartate kinase (EC 2.7.2.4). Genes: E4U02_13890 (A0A4Y9FPU9)
  L-aspartate + ATP = 4-phospho-L-aspartate + ADP [RHEA:23776]
Step 2 of 3: aspartate-semialdehyde dehydrogenase (EC 1.2.1.11). Genes: asd (E4U02_13875, A0A4Y9FP90)
  L-aspartate 4-semialdehyde + phosphate + NADP(+) = 4-phospho-L-aspartate + NADPH + H(+) [RHEA:24284]
Step 3 of 3: homoserine dehydrogenase (EC 1.1.1.3). Genes: E4U02_10605 (A0A4Y9FW27)
  L-homoserine + NAD(+) = L-aspartate 4-semialdehyde + NADH + H(+) [RHEA:15757]
  L-homoserine + NADP(+) = L-aspartate 4-semialdehyde + NADPH + H(+) [RHEA:15761]

Sub-pathway: O-acetyl-L-homoserine from L-homoserine
Step 1 of 1: homoserine O-acetyltransferase (EC 2.3.1.31). Genes: metXA (E4U02_07870, A0A4Y9FXJ0)
  L-homoserine + acetyl-CoA = O-acetyl-L-homoserine + CoA [RHEA:13701]
